EIF5A hypusination in Agaricus bisporus var. burnettii JB137-S8

Class: Protein modification. Proteins placed by automatic annotation (unreviewed entries).

Member: deoxyhypusine monooxygenase (EC 1.14.99.29). Genes: LIA1 (AGABI1DRAFT_120859, K5VY99)
  [eIF5A protein]-deoxyhypusine + AH2 + O2 = [eIF5A protein]-hypusine + A + H2O [RHEA:14101]
